Organism: Prodigiosinella confusarubida. Proteins placed by automatic annotation (unreviewed entries).

Sub-pathway: 7,8-diaminononanoate from 8-amino-7-oxononanoate (SAM route)
Step 1 of 1: adenosylmethionine--8-amino-7-oxononanoate transaminase (EC 2.6.1.62). Genes: bioA (Ser39006_011245, A0A2I5TD60)
  (8S)-8-amino-7-oxononanoate + S-adenosyl-L-methionine = S-adenosyl-4-methylsulfanyl-2-oxobutanoate + (7R,8S)-7,8-diammoniononanoate [RHEA:16861]

Sub-pathway: biotin from 7,8-diaminononanoate
Step 1 of 2: dethiobiotin synthase (EC 6.3.3.3). Genes: bioD (Ser39006_011265, A0A2I5TJC1), bioD (Ser39006_013610, A0A2I5TKG8)
  (7R,8S)-7,8-diammoniononanoate + CO2 + ATP = (4R,5S)-dethiobiotin + ADP + phosphate + 3 H(+) [RHEA:15805]
Step 2 of 2: biotin synthase (EC 2.8.1.6). Genes: bioB (Ser39006_011250, A0A2I5TJB0)
  (4R,5S)-dethiobiotin + (sulfur carrier)-SH + 2 reduced [2Fe-2S]-[ferredoxin] + 2 S-adenosyl-L-methionine = (sulfur carrier)-H + biotin + 2 5'-deoxyadenosine + 2 L-methionine + 2 oxidized [2Fe-2S]-[ferredoxin] [RHEA:22060]

Not placed at a step:
Member: enoyl-[acyl-carrier-protein] reductase (NADH) (EC 1.3.1.9). Genes: Ser39006_012375 (A0A2I5T7K8)
  a 2,3-saturated acyl-[ACP] + NAD(+) = a (2E)-enoyl-[ACP] + NADH + H(+) [RHEA:10240]
Member: malonyl-[acyl-carrier protein] O-methyltransferase (EC 2.1.1.197). Genes: bioC (Ser39006_011260, A0A2I5TJC2)
  malonyl-[ACP] + S-adenosyl-L-methionine = malonyl-[ACP] methyl ester + S-adenosyl-L-homocysteine [RHEA:17105]
Member: 8-amino-7-oxononanoate synthase (EC 2.3.1.47). Genes: bioF (Ser39006_011255, A0A2I5T6Y0)
  6-carboxyhexanoyl-[ACP] + L-alanine + H(+) = (8S)-8-amino-7-oxononanoate + holo-[ACP] + CO2 [RHEA:42288]
Member: pimeloyl-[acyl-carrier protein] methyl ester esterase (EC 3.1.1.85). Genes: bioH (Ser39006_000675, A0A2I5TE02)
  6-carboxyhexanoyl-[ACP] methyl ester + H2O = 6-carboxyhexanoyl-[ACP] + methanol + H(+) [RHEA:42700]

Pathway: biotin biosynthesis (cofactor biosynthesis) in Prodigiosinella confusarubida.
